MapMan bin: Phytohormone action > abscisic acid > perception and signalling > receptor activities > cytoplasm-localized receptor complex > receptor component PYL/RCAR
Species: Triticum aestivum
Database: MapMan bin assignment (PLAZA 5.0)
Identifier: 11.1.2.1.1.1
Parent bin: Phytohormone action > abscisic acid > perception and signalling > receptor activities > cytoplasm-localized receptor complex

Genes assigned to this bin (26):
LOC123041956 LOC123043554 LOC123050078 LOC123051413 LOC123058168 LOC123058737 LOC123065865 LOC123074352 LOC123074933 LOC123085614 LOC123092414 LOC123097740 LOC123125730 LOC123151590 LOC123151740 LOC123157475 LOC123159010 LOC123161421 LOC123167344 LOC123169528 LOC123170990 LOC123180775 LOC123181451 TraesCS1B03G0399500 TraesCS1B03G0846200
TraesCS2A03G0179800
